RNA biosynthesis > RNA polymerase III-dependent transcription > TFIIIe transcription factor complex > component RPC31
Sequoiadendron giganteum, MapMan bin assignment (PLAZA 5.0)

Identifier: 15.4.5.3
Parent bin: RNA biosynthesis > RNA polymerase III-dependent transcription > TFIIIe transcription factor complex

Genes assigned to this bin (1):
- SEGI_15291
